Castellaniella ginsengisoli 144863

Carbohydrate-active enzymes of this genome, by CAZy family (locus or protein name [GenBank protein]).
Taxonomy ID: 546114
Lineage: cellular organisms; Bacteria; Pseudomonadati; Pseudomonadota; Betaproteobacteria; Burkholderiales; Alcaligenaceae; Castellaniella
Glycoside Hydrolases (GH) in 20 proteins; GlycosylTransferases (GT) in 41 proteins; Carbohydrate Esterases (CE) in 3 proteins; Carbohydrate-Binding Modules (CBM) in 5 proteins

GH3 (1): ABRY94_06110 (NagZ) [XDJ70354.1]
GH13 (2): ABRY94_09500 (TreS) [XDJ68331.1]; ABRY94_11355 (TreY) [XDJ68667.1]
GH23 (2): ABRY94_02760 [XDJ69740.1]; ABRY94_12635 [XDJ68907.1]
GH23+CBM50+CBM50 (1): ABRY94_00045 [XDJ69227.1]
GH31 (1): ABRY94_13490 [XDJ69061.1]
GH73 (1): ABRY94_10010 (FlgJ) [XDJ68426.1]
GH77 (1): ABRY94_09485 (MalQ) [XDJ68328.1]
GH102 (1): ABRY94_14095 [XDJ69164.1]
GH103 (1): ABRY94_06030 (MltB) [XDJ70338.1]
GHnc (3): ABRY94_11640 [XDJ68717.1]; ABRY94_03285 [XDJ69839.1]; ABRY94_08585 (MltG) [XDJ68159.1]
GHnc+GH13 (1): ABRY94_09505 (fragment) [XDJ68332.1]
GT2 (8): ABRY94_12860 [XDJ68949.1]; ABRY94_12240 [XDJ68835.1]; ABRY94_11265 [XDJ68649.1]; ABRY94_14285 (PgaC) [XDJ69202.1]; ABRY94_00665 [XDJ69344.1]; ABRY94_11380 [XDJ68672.1]; ABRY94_10505 [XDJ68511.1]; ABRY94_09005 [XDJ68238.1]
GT2+GT2 (2): ABRY94_09030 [XDJ68243.1]; ABRY94_09035 [XDJ68244.1]
GT4 (15): ABRY94_13310 [XDJ69031.1]; ABRY94_11280 [XDJ68652.1]; ABRY94_13300 [XDJ70672.1]; ABRY94_00755 [XDJ69362.1]; ABRY94_10515 [XDJ68513.1]; ABRY94_10490 [XDJ68508.1]; ABRY94_00740 [XDJ69359.1]; ABRY94_00660 [XDJ69343.1]; ABRY94_00735 [XDJ69358.1]; ABRY94_10495 [XDJ68509.1]; ABRY94_13315 [XDJ70673.1]; ABRY94_11255 [XDJ68647.1]; ABRY94_02495 [XDJ69689.1]; ABRY94_00670 [XDJ69345.1]; ABRY94_00720 [XDJ69355.1]
GT5 (1): ABRY94_11295 (GlgA) [XDJ68655.1]
GT9 (3): ABRY94_10480 (fragment) [XDJ70648.1]; ABRY94_02505 (WaaC) [XDJ69691.1]; ABRY94_11260 [XDJ68648.1]
GT19 (1): ABRY94_08515 (LpxB) [XDJ68145.1]
GT25 (1): ABRY94_10520 [XDJ68514.1]
GT28 (1): ABRY94_13585 (MurG) [XDJ69079.1]
GT30 (1): ABRY94_02510 [XDJ69692.1]
GT51 (2): ABRY94_02295 [XDJ69652.1]; ABRY94_00230 (MtgA) [XDJ69262.1]
GT104 (1): ABRY94_11080 (EarP) [XDJ70656.1]
GT107+GT107 (1): ABRY94_06900 [XDJ70491.1]
GT119 (2): ABRY94_00385 (RodA) [XDJ69293.1]; ABRY94_13590 (FtsW) [XDJ69080.1]
GT121 (1): ABRY94_00905 [XDJ69390.1]
GTnc (1): ABRY94_00790 (PseG) [XDJ69368.1]
CE4 (1): ABRY94_07100 (PuuE) [XDJ70531.1]
CE4+GH153 (1): ABRY94_14280 (PgaB) [XDJ69201.1]
CE11 (1): ABRY94_13555 (LpxC) [XDJ69073.1]
CBM48+GH13 (3): ABRY94_09495 (GlgB) [XDJ68330.1]; ABRY94_09490 (GlgX) [XDJ68329.1]; ABRY94_11350 (TreZ) [XDJ68666.1]
CBM50 (1): ABRY94_07550 [XDJ67968.1]